A KEGG organism pathway
Organism: Candidatus Johnevansia muelleri (Prokaryotes > Bacteria > other Gammaproteobacteria > Johnevansia)
The steps and any description are KEGG's general ones. This genome's genes are matched to them by orthology.

## Reaction sequence 1
1) 2-Oxoglutarate + Enzyme N6-(lipoyl)lysine => [Dihydrolipoyllysine-residue succinyltransferase] S-succinyldihydrolipoyllysine. 2-Oxoglutarate + Thiamin diphosphate <=> 3-Carboxy-1-hydroxypropyl-ThPP + CO2 (R00621, EC 1.2.4.2). Catalysed by 2-oxoglutarate dehydrogenase E1 component: sucA (CEM_127). Then: 3-Carboxy-1-hydroxypropyl-ThPP + Enzyme N6-(lipoyl)lysine <=> [Dihydrolipoyllysine-residue succinyltransferase] S-succinyldihydrolipoyllysine + Thiamin diphosphate (R03316, EC 1.2.4.2). Catalysed by 2-oxoglutarate dehydrogenase E1 component: sucA. Alternatively: 2-Oxoglutarate + Enzyme N6-(lipoyl)lysine <=> [Dihydrolipoyllysine-residue succinyltransferase] S-succinyldihydrolipoyllysine + CO2 (R01700, EC 1.2.4.2). Catalysed by 2-oxoglutarate dehydrogenase E1 component: sucA.
2) [Dihydrolipoyllysine-residue succinyltransferase] S-succinyldihydrolipoyllysine <=> Succinyl-CoA + Enzyme N6-(dihydrolipoyl)lysine. Succinyl-CoA + Enzyme N6-(dihydrolipoyl)lysine <=> CoA + [Dihydrolipoyllysine-residue succinyltransferase] S-succinyldihydrolipoyllysine (R02570, EC 2.3.1.61). Catalysed by 2-oxoglutarate dehydrogenase E2 component (dihydrolipoamide succinyltransferase): sucB (CEM_128).
3) Enzyme N6-(dihydrolipoyl)lysine <=> Enzyme N6-(lipoyl)lysine. Enzyme N6-(dihydrolipoyl)lysine + NAD+ <=> Enzyme N6-(lipoyl)lysine + NADH + H+ (R07618, EC 1.8.1.4). Catalysed by dihydrolipoyl dehydrogenase: lpd (CEM_129).
4) Succinyl-CoA <=> Succinate. ATP + Succinate + CoA <=> ADP + Orthophosphate + Succinyl-CoA (R00405, EC 6.2.1.5). Catalysed by succinyl-CoA synthetase alpha subunit: sucD (CEM_131); succinyl-CoA synthetase beta subunit: sucC (CEM_130).
5) Succinate <=> Fumarate. Quinone + Succinate <=> Hydroquinone + Fumarate (R02164, EC 1.3.5.1). Catalysed by succinate dehydrogenase flavoprotein subunit: sdhA (CEM_125); succinate dehydrogenase iron-sulfur subunit: sdhB (CEM_126); succinate dehydrogenase cytochrome b subunit: sdhC (CEM_123); succinate dehydrogenase membrane anchor subunit: sdhD (CEM_124).
6) Fumarate <=> (S)-Malate. (S)-Malate <=> Fumarate + H2O (R01082, EC 4.2.1.2). Catalysed by fumarate hydratase, class II: fumC (CEM_194).
7) (S)-Malate => Oxaloacetate. (S)-Malate + Quinone <=> Oxaloacetate + Hydroquinone (R00361, EC 1.1.5.4). Catalysed by malate dehydrogenase (quinone): mqo (CEM_203).

## Reaction sequence 2
1) Pyruvate + Thiamin diphosphate => 2-(alpha-Hydroxyethyl)thiamine diphosphate. Pyruvate + Thiamin diphosphate <=> 2-(alpha-Hydroxyethyl)thiamine diphosphate + CO2 (R00014, EC 1.2.4.1). Catalysed by pyruvate dehydrogenase E1 component: aceE (CEM_311).
2) 2-(alpha-Hydroxyethyl)thiamine diphosphate + Enzyme N6-(lipoyl)lysine <=> [Dihydrolipoyllysine-residue acetyltransferase] S-acetyldihydrolipoyllysine + Thiamin diphosphate (R03270, EC 1.2.4.1). Catalysed by pyruvate dehydrogenase E1 component: aceE.
3) [Dihydrolipoyllysine-residue acetyltransferase] S-acetyldihydrolipoyllysine <=> Acetyl-CoA + Enzyme N6-(dihydrolipoyl)lysine. Acetyl-CoA + Enzyme N6-(dihydrolipoyl)lysine <=> CoA + [Dihydrolipoyllysine-residue acetyltransferase] S-acetyldihydrolipoyllysine (R02569, EC 2.3.1.12). Catalysed by pyruvate dehydrogenase E2 component (dihydrolipoyllysine-residue acetyltransferase): aceF (CEM_312).
- Alternative to steps 1-3: Pyruvate => Acetyl-CoA. Pyruvate + CoA + NAD+ <=> Acetyl-CoA + CO2 + NADH + H+ (R00209, EC 1.2.1.104). Catalysed by pyruvate dehydrogenase E1 component: aceE; dihydrolipoyl dehydrogenase: lpd; pyruvate dehydrogenase E2 component (dihydrolipoyllysine-residue acetyltransferase): aceF.
4) Enzyme N6-(dihydrolipoyl)lysine <=> Enzyme N6-(lipoyl)lysine. Reaction R07618 (lpd), as in step 3 of reaction sequence 1.

## Further reactions
- Oxaloacetate => Phosphoenolpyruvate. ATP + Oxaloacetate <=> ADP + Phosphoenolpyruvate + CO2 (R00341, EC 4.1.1.49). Catalysed by phosphoenolpyruvate carboxykinase (ATP): pckA (CEM_032).

Name of this pathway: Citrate cycle (TCA cycle) - Candidatus Johnevansia muelleri
KEGG pathway eme00020
Class: Metabolism > Carbohydrate metabolism

The citrate cycle (TCA cycle, Krebs cycle) is an important aerobic pathway for the final steps of the oxidation of carbohydrates and fatty acids. The cycle starts with acetyl-CoA, the activated form of acetate, derived from glycolysis and pyruvate oxidation for carbohydrates and from beta oxidation of fatty acids. The two-carbon acetyl group in acetyl-CoA is transferred to the four-carbon compound of oxaloacetate to form the six-carbon compound of citrate. In a series of reactions two carbons in citrate are oxidized to CO2 and the reaction pathway supplies NADH for use in the oxidative phosphorylation and other metabolic processes. The pathway also supplies important precursor metabolites including 2-oxoglutarate. At the end of the cycle the remaining four-carbon part is transformed back to oxaloacetate. According to the genome sequence data, many organisms seem to lack genes for the full cycle, but contain genes for specific segments.

## Modules complete in this genome
- Citrate cycle, second carbon oxidation, 2-oxoglutarate => oxaloacetate (M00011)
- Pyruvate oxidation, pyruvate => acetyl-CoA (M00307)
